A KEGG organism pathway
Organism: Sulfurihydrogenibium azorense (Prokaryotes > Bacteria > Aquificota > Sulfurihydrogenibium)
Projected from a reference pathway through KEGG orthologs, so not all of it need apply to this organism.

## Reaction sequence 1 (genes listed for only part of it)
1. UDP-N-acetyl-alpha-D-glucosamine => UDP-3-O-(3-hydroxytetradecanoyl)-N-acetylglucosamine. (3R)-3-Hydroxytetradecanoyl-[acyl-carrier protein] + UDP-N-acetyl-alpha-D-glucosamine <=> Acyl-carrier protein + UDP-3-O-(3-hydroxytetradecanoyl)-N-acetylglucosamine (R04567, EC 2.3.1.129). Catalysed by UDP-N-acetylglucosamine acyltransferase: lpxA (SULAZ_0120).
2. UDP-3-O-(3-hydroxytetradecanoyl)-N-acetylglucosamine => UDP-3-O-(3-hydroxytetradecanoyl)-D-glucosamine. UDP-3-O-(3-hydroxytetradecanoyl)-N-acetylglucosamine + H2O <=> UDP-3-O-(3-hydroxytetradecanoyl)-D-glucosamine + Acetate (R04587, EC 3.5.1.108). Catalysed by UDP-3-O-[3-hydroxymyristoyl] N-acetylglucosamine deacetylase: lpxC (SULAZ_0126).
3. UDP-3-O-(3-hydroxytetradecanoyl)-D-glucosamine => UDP-2,3-bis(3-hydroxytetradecanoyl)glucosamine. UDP-3-O-(3-hydroxytetradecanoyl)-D-glucosamine + (3R)-3-Hydroxytetradecanoyl-[acyl-carrier protein] <=> UDP-2,3-bis(3-hydroxytetradecanoyl)glucosamine + Acyl-carrier protein (R04550, EC 2.3.1.191). Catalysed by UDP-3-O-[3-hydroxymyristoyl] glucosamine N-acyltransferase: lpxD (SULAZ_0312).
4. UDP-2,3-bis(3-hydroxytetradecanoyl)glucosamine => Lipid X. UDP-2,3-bis(3-hydroxytetradecanoyl)glucosamine + H2O <=> UMP + Lipid X (R04549, EC 3.6.1.54). Catalysed by UDP-2,3-diacylglucosamine hydrolase: SULAZ_0119.
5. UDP-2,3-bis(3-hydroxytetradecanoyl)glucosamine + Lipid X => Lipid A disaccharide. UDP-2,3-bis(3-hydroxytetradecanoyl)glucosamine + Lipid X <=> UDP + Lipid A disaccharide (R04606, EC 2.4.1.182). Catalysed by lipid-A-disaccharide synthase: lpxB (SULAZ_0885).
6. Lipid A disaccharide => 2,3,2'3'-Tetrakis(3-hydroxytetradecanoyl)-D-glucosaminyl-1,6-beta-D-glucosamine 1,4'-bisphosphate. ATP + Lipid A disaccharide <=> ADP + 2,3,2'3'-Tetrakis(3-hydroxytetradecanoyl)-D-glucosaminyl-1,6-beta-D-glucosamine 1,4'-bisphosphate (R04657, EC 2.7.1.130). Catalysed by tetraacyldisaccharide 4'-kinase: lpxK (SULAZ_1148).
7. 2,3,2'3'-Tetrakis(3-hydroxytetradecanoyl)-D-glucosaminyl-1,6-beta-D-glucosamine 1,4'-bisphosphate => 3-Deoxy-D-manno-octulosonyl-lipid IV(A). 2,3,2'3'-Tetrakis(3-hydroxytetradecanoyl)-D-glucosaminyl-1,6-beta-D-glucosamine 1,4'-bisphosphate + CMP-3-deoxy-D-manno-octulosonate <=> 3-Deoxy-D-manno-octulosonyl-lipid IV(A) + CMP (R04658, EC 2.4.99.12). Catalysed by 3-deoxy-D-manno-octulosonic-acid transferase: SULAZ_0601.
8. 3-Deoxy-D-manno-octulosonyl-lipid IV(A) => KDO2-lipid IVA. 3-Deoxy-D-manno-octulosonyl-lipid IV(A) + CMP-3-deoxy-D-manno-octulosonate <=> KDO2-lipid IVA + CMP (R05074, EC 2.4.99.13). Catalysed by 3-deoxy-D-manno-octulosonic-acid transferase: SULAZ_0601.
9. KDO2-lipid IVA => Lauroyl-KDO2-lipid IV(A). Dodecanoyl-[acyl-carrier protein] + KDO2-lipid IVA <=> Lauroyl-KDO2-lipid IV(A) + Acyl-carrier protein (R05146, EC 2.3.1.241). Catalysed by Kdo2-lipid IVA lauroyltransferase/acyltransferase: SULAZ_0072.
10. Lauroyl-KDO2-lipid IV(A) => KDO2-lipid A. Reaction R05075. No gene is listed for this step.

## Further reactions
  D-Arabinose 5-phosphate => 3-Deoxy-D-manno-octulosonate 8-phosphate. 3-Deoxy-D-manno-octulosonate 8-phosphate + Orthophosphate <=> Phosphoenolpyruvate + D-Arabinose 5-phosphate + H2O (R03254, EC 2.5.1.55). Catalysed by 2-dehydro-3-deoxyphosphooctonate aldolase (KDO 8-P synthase): kdsA (SULAZ_0373).
  3-Deoxy-D-manno-octulosonate 8-phosphate => 3-Deoxy-D-manno-octulosonate. 3-Deoxy-D-manno-octulosonate 8-phosphate + H2O <=> 3-Deoxy-D-manno-octulosonate + Orthophosphate (R03350, EC 3.1.3.45). Catalysed by 3-deoxy-D-manno-octulosonate 8-phosphate phosphatase (KDO 8-P phosphatase): SULAZ_1692.
  3-Deoxy-D-manno-octulosonate => CMP-3-deoxy-D-manno-octulosonate. CTP + 3-Deoxy-D-manno-octulosonate <=> Diphosphate + CMP-3-deoxy-D-manno-octulosonate (R03351, EC 2.7.7.38). Catalysed by 3-deoxy-manno-octulosonate cytidylyltransferase (CMP-KDO synthetase): kdsB (SULAZ_1013).
  Sedoheptulose 7-phosphate <=> D-glycero-beta-D-manno-Heptose 7-phosphate (R05645, EC 5.3.1.28). Catalysed by D-sedoheptulose 7-phosphate isomerase: gmhA (SULAZ_0024).
  D-glycero-beta-D-manno-Heptose 7-phosphate => D-glycero-beta-D-manno-Heptose 1,7-bisphosphate. ATP + D-glycero-beta-D-manno-Heptose 7-phosphate <=> ADP + D-glycero-beta-D-manno-Heptose 1,7-bisphosphate (R05646, EC 2.7.1.167). Catalysed by D-glycero-beta-D-manno-heptose-7-phosphate kinase: rfaE_2 (SULAZ_0444).
  D-glycero-beta-D-manno-Heptose 1,7-bisphosphate => D-glycero-beta-D-manno-Heptose 1-phosphate. D-glycero-beta-D-manno-Heptose 1,7-bisphosphate + H2O <=> D-glycero-beta-D-manno-Heptose 1-phosphate + Orthophosphate (R05647, EC 3.1.3.82). Catalysed by D-glycero-D-manno-heptose 1,7-bisphosphate phosphatase: SULAZ_1716.
  D-glycero-beta-D-manno-Heptose 1-phosphate => ADP-D-glycero-beta-D-manno-heptose. ATP + D-glycero-beta-D-manno-Heptose 1-phosphate <=> Diphosphate + ADP-D-glycero-beta-D-manno-heptose (R05644, EC 2.7.7.70). Catalysed by D-glycero-beta-D-manno-heptose 1-phosphate adenylyltransferase: rfaE_1 (SULAZ_0242).
  ADP-D-glycero-beta-D-manno-heptose <=> ADP-L-glycero-beta-D-manno-heptose (R05176, EC 5.1.3.20). Catalysed by ADP-L-glycero-D-manno-heptose 6-epimerase: rfaD (SULAZ_0422).
  Sedoheptulose 7-phosphate <=> D-glycero-alpha-D-manno-Heptose 7-phosphate (R09769, EC 5.3.1.28). Catalysed by D-sedoheptulose 7-phosphate isomerase: gmhA.
  D-glycero-alpha-D-manno-Heptose 1,7-bisphosphate => D-glycero-alpha-D-manno-Heptose 1-phosphate. D-glycero-alpha-D-manno-Heptose 1,7-bisphosphate + H2O <=> D-glycero-alpha-D-manno-Heptose 1-phosphate + Orthophosphate (R09771, EC 3.1.3.83). Catalysed by D-glycero-D-manno-heptose 1,7-bisphosphate phosphatase: SULAZ_1716.
  Octadecanoyl-[acyl-carrier protein] + H. pylori KDO2-lipid IVA <=> Stearoyl-KDO2-lipid IVA + Acyl-carrier protein (R12193, EC 2.3.1.-). Catalysed by Kdo2-lipid IVA lauroyltransferase/acyltransferase: SULAZ_0072.
  D-Arabinose 5-phosphate <=> D-Ribulose 5-phosphate (R01530, EC 5.3.1.13). Catalysed by arabinose-5-phosphate isomerase: SULAZ_0260.
  3-Deoxy-D-manno-octulosonyl-lipid IV(A) + CMP-3-deoxy-D-manno-octulosonate <=> Di[3-deoxy-D-manno-octulosonyl]-lipid IV(A) + CMP (R06285, EC 2.4.99.13). Catalysed by 3-deoxy-D-manno-octulosonic-acid transferase: SULAZ_0601.

## Other genes on the map
  SULAZ_0301: lipopolysaccharide heptosyltransferase II [K02843; EC 2.4.99.24]

The pathway described above: Lipopolysaccharide biosynthesis - Sulfurihydrogenibium azorense
KEGG pathway saf00540
Class: Metabolism > Glycan biosynthesis and metabolism
